Malonyl-CoA biosynthesis in Bacillus oleivorans

Class: Lipid metabolism. Proteins placed by automatic annotation (unreviewed entries).

Sub-pathway: malonyl-CoA from acetyl-CoA
Step 1 of 1: biotin carboxylase (EC 6.3.4.14). Genes: SAMN05877753_102175 (A0A285CKB4)
  N(6)-biotinyl-L-lysyl-[protein] + hydrogencarbonate + ATP = N(6)-carboxybiotinyl-L-lysyl-[protein] + ADP + phosphate + H(+) [RHEA:13501]
Step 1 of 1: acetyl-CoA carboxytransferase (EC 2.1.3.15). Genes: accD (SAMN05877753_105191, A0A285CV12), accA (SAMN05877753_105192, A0A285CV35)
  N(6)-carboxybiotinyl-L-lysyl-[protein] + acetyl-CoA = N(6)-biotinyl-L-lysyl-[protein] + malonyl-CoA [RHEA:54728]
